GMP biosynthesis in Faecalibacterium duncaniae

Class: Purine metabolism. Proteins placed by automatic annotation (unreviewed entries).

Sub-pathway: GMP from XMP (L-Gln route)
Step 1 of 1: GMP synthase (glutamine-hydrolyzing) (EC 6.3.5.2). Genes: guaA (FAEPRAA2165_00785, C7H3C6)
  XMP + L-glutamine + ATP + H2O = GMP + L-glutamate + AMP + diphosphate + 2 H(+) [RHEA:11680]
